Membrane Metabolism in Sphingopyxis fribergensis Kp5 2
Subsystem of EMBL GEMs Sphingopyxis fribergensis Kp5 2, a genome-scale metabolic model of Sphingopyxis fribergensis Kp5 2. It holds 10 reactions and 1 gene.
The model file names no subsystems; reactions are grouped by the subsystem or pathway that their identifiers have in BiGG, VMH, KEGG or MetaCyc, so a group may be only a fragment of its pathway.

1. FASm220
   3 H+ + (S)-Methylmalonyl-CoA + 2 NADPH + Arachidic acid → CO2 + CoA + H2O + 2 NADP+ + Methyl behenic acid  (cytosol)
   Genes: WP_039581513.1

2. FASm240
   3 H+ + (S)-Methylmalonyl-CoA + 2 NADPH + Methyl behenic acid → CO2 + CoA + H2O + 2 NADP+ + Dimethyl lignoceric acid  (cytosol)
   Genes: WP_039581513.1

3. FASm260
   3 H+ + (S)-Methylmalonyl-CoA + 2 NADPH + Dimethyl lignoceric acid → CO2 + CoA + H2O + 2 NADP+ + Tri-methyl hexacosanoate  (cytosol)
   Genes: WP_039581513.1

4. FASm280
   3 H+ + (S)-Methylmalonyl-CoA + 2 NADPH + Tri-methyl hexacosanoate → CO2 + CoA + H2O + 2 NADP+ + Tetra-methyl octacosanoate  (cytosol)
   Genes: WP_039581513.1

5. PDIMAS
   2 H+ + 2 Tetra-methyl octacosanoate + Phthiocerol A → 2 H2O + Phthiocerol dimycocerosate A (Mtb)  (cytosol)

6. GGLUCT2
   5 L Glutamyl L alanine → L-Alanine + 5-Oxoproline  (cytosol)

7. PREPTHS
   14 H+ + 2 Malonyl-CoA + 2 (S)-Methylmalonyl-CoA + 10 NADPH + Eicosanoyl-ACP (n-C20:0) → 2 CO2 + 4 CoA + 5 H2O + 10 NADP+ + Phthiocerol precursor bound ACP  (cytosol)

8. PREPHACPH
   H2O + Phthiocerol precursor bound ACP → Acyl carrier protein + H+ + Phthiocerol precursor  (cytosol)

9. PHTHDLS
   H+ + Phthiocerol precursor → CO2 + Phthiodolone  (cytosol)

10. PHTHS
   S-Adenosyl-L-methionine + NADPH + Phthiodolone → S-Adenosyl-L-homocysteine + NADP+ + Phthiocerol A  (cytosol)